Vitamin B6 metabolism - Corynebacterium endometrii
KEGG pathway cee00750
Organism: Corynebacterium endometrii (Prokaryotes > Bacteria > Actinomycetota > Corynebacterium)
Genes are placed on KEGG's reference pathway by orthology. The organism may not use every step.
Class: Metabolism > Metabolism of cofactors and vitamins

[Reactions]
  2-Oxo-3-hydroxy-4-phosphobutanoate <=> O-Phospho-4-hydroxy-L-threonine. O-Phospho-4-hydroxy-L-threonine + 2-Oxoglutarate <=> 2-Oxo-3-hydroxy-4-phosphobutanoate + L-Glutamate (R05085, EC 2.6.1.52). Catalysed by phosphoserine aminotransferase: serC (CENDO_03305).
  O-Phospho-4-hydroxy-L-threonine => 4-Hydroxy-L-threonine. O-Phospho-4-hydroxy-L-threonine + H2O <=> 4-Hydroxy-L-threonine + Orthophosphate (R05086, EC 4.2.3.1). Catalysed by threonine synthase: thrC (CENDO_08035).
  Pyridoxal => Pyridoxal phosphate. ATP + Pyridoxal <=> ADP + Pyridoxal phosphate (R00174, EC 2.7.1.35). Catalysed by pyridoxine kinase: pdxY1 (CENDO_08435), pdxY2 (CENDO_08440).
  Pyridoxine => Pyridoxine phosphate. ATP + Pyridoxine <=> ADP + Pyridoxine phosphate (R01909, EC 2.7.1.35). Catalysed by pyridoxine kinase: pdxY1, pdxY2.
  Pyridoxamine => Pyridoxamine phosphate. ATP + Pyridoxamine <=> ADP + Pyridoxamine phosphate (R02493, EC 2.7.1.35). Catalysed by pyridoxine kinase: pdxY1, pdxY2.
